NAD biosynthesis in Haliovirga abyssi IC12

Genome GCF_030295325.1 (Fusobacteriota); 6 of 9 orthologous groups present.

- NadB, Aspartate oxidase (COG0029; EC 1.4.3.16): RDY08_RS08025 (WP_307903853.1, 533 aa)
- NadA, Quinolinate synthase (COG0379; EC 2.5.1.72): RDY08_RS08835 (WP_307905460.1, 309 aa)
- NadC, Nicotinate-nucleotide pyrophosphorylase (COG0157; EC 2.4.2.19): RDY08_RS01370 (WP_307904637.1, 276 aa)
- NadD, Nicotinate mononucleotide adenylyltransferase (COG1057; EC 2.7.7.18): RDY08_RS06230 (WP_307903514.1, 194 aa)
- NadE, NAD+ synthase (COG0171; EC 6.3.1.5): RDY08_RS02485 (WP_307904845.1, 273 aa)
- PncC, Nicotinamide mononucleotide deamidase (COG1546; EC 3.5.1.42): RDY08_RS03120 (WP_307904967.1, 396 aa)
Not found in this genome: PncB (COG1488), NadR (COG1056), NadR3 (COG3172)
